A KEGG organism pathway
Organism: Streptomyces castrisilvae (Prokaryotes > Bacteria > Actinomycetota > Streptomyces)
Derived from the reference map by orthology, which does not show that the pathway is active here.
Only part of this genome's gene assignments is listed here.

Reactions
  Nitrite => Ammonia. Ammonia + 3 NAD+ + 2 H2O <=> Nitrite + 3 NADH + 3 H+ (R00787, EC 1.7.1.15). Catalysed by nitrite reductase (NADH) large subunit: nirB (P8A18_09605); nitrite reductase (NADH) small subunit: nirD (P8A18_09610).
  Ammonia => L-Glutamine. ATP + L-Glutamate + Ammonia <=> ADP + Orthophosphate + L-Glutamine (R00253, EC 6.3.1.2). Catalysed by glutamine synthetase: glnA (P8A18_08130).
  L-Glutamate <=> Ammonia. L-Glutamate + NADP+ + H2O <=> 2-Oxoglutarate + Ammonia + NADPH + H+ (R00248, EC 1.4.1.13, 1.4.1.4). Catalysed by glutamate dehydrogenase (NADP+): gdhA (P8A18_21935); glutamate synthase (NADPH) large chain: gltB (P8A18_07250).
  L-Glutamine => L-Glutamate. 2 L-Glutamate + NADP+ <=> L-Glutamine + 2-Oxoglutarate + NADPH + H+ (R00114, EC 1.4.1.13). Catalysed by glutamate synthase (NADPH) large chain: gltB.

This pathway is Nitrogen metabolism - Streptomyces castrisilvae.
KEGG pathway scat00910
Class: Metabolism > Energy metabolism
